Folate biosynthesis - Candidatus Wolbachia massiliensis
KEGG pathway wms00790
Organism: Candidatus Wolbachia massiliensis (Prokaryotes > Bacteria > Alphaproteobacteria > Wolbachia)
Genes are placed on KEGG's reference pathway by orthology. The organism may not use every step.
Only part of this genome's gene assignments is listed here.
Class: Metabolism > Metabolism of cofactors and vitamins

[Reactions]
* 6-(Hydroxymethyl)-7,8-dihydropterin => 6-Hydroxymethyl-7,8-dihydropterin diphosphate. ATP + 6-(Hydroxymethyl)-7,8-dihydropterin <=> AMP + 6-Hydroxymethyl-7,8-dihydropterin diphosphate (R03503, EC 2.7.6.3). Catalysed by 2-amino-4-hydroxy-6-hydroxymethyldihydropteridine diphosphokinase / dihydropteroate synthase: folP (ID128_05680).
* 6-(Hydroxymethyl)-7,8-dihydropterin => Dihydropteroate. 6-(Hydroxymethyl)-7,8-dihydropterin + 4-Aminobenzoate <=> Dihydropteroate + H2O (R03066, EC 2.5.1.15). Catalysed by 2-amino-4-hydroxy-6-hydroxymethyldihydropteridine diphosphokinase / dihydropteroate synthase: folP.
* 6-Hydroxymethyl-7,8-dihydropterin diphosphate => Dihydropteroate. 6-Hydroxymethyl-7,8-dihydropterin diphosphate + 4-Aminobenzoate <=> Diphosphate + Dihydropteroate (R03067, EC 2.5.1.15). Catalysed by 2-amino-4-hydroxy-6-hydroxymethyldihydropteridine diphosphokinase / dihydropteroate synthase: folP.
* Dihydropteroate => Dihydrofolate. ATP + Dihydropteroate + L-Glutamate <=> ADP + Orthophosphate + Dihydrofolate (R02237, EC 6.3.2.12, 6.3.2.17). Catalysed by dihydrofolate synthase / folylpolyglutamate synthase: ID128_02650.
* Tetrahydrofolate <=> THF-L-glutamate. ATP + Tetrahydrofolate + L-Glutamate <=> ADP + Orthophosphate + THF-L-glutamate (R00942, EC 6.3.2.17). Catalysed by dihydrofolate synthase / folylpolyglutamate synthase: ID128_02650.
* THF-polyglutamate <=> THF-polyglutamate. ATP + THF-polyglutamate(n) + L-Glutamate <=> ADP + Orthophosphate + THF-polyglutamate(n+1) (R04241, EC 6.3.2.17). Catalysed by dihydrofolate synthase / folylpolyglutamate synthase: ID128_02650.
